Organism: Erigeron canadensis
Source: MapMan bin assignment (PLAZA 5.0)

Genes assigned to this bin (8):
ECA238G3657, ECA234G2648, ECA236G4533, ECA247G2866, ECA246G2400, ECA232G3762, ECA246G4148, ECA240G0969

MapMan bin: Phytohormone action > auxin > conjugation and degradation > indole-3-acetic acid-amido synthetase
Identifier: 11.2.3.1
Parent bin: Phytohormone action > auxin > conjugation and degradation
